# Protein homeostasis > autophagy > nucleation complexes

Organism: Vaccinium macrocarpon
Source: MapMan bin assignment (PLAZA 5.0)

Protein homeostasis > autophagy > nucleation complexes > phosphatidylinositol 3-kinase component VPS34/PI3K (1):
vmacro16235

Protein homeostasis > autophagy > nucleation complexes > regulatory component VPS30/ATG6 (2):
- vmacro12679
- vmacro13156

Protein homeostasis > autophagy > nucleation complexes > auxiliary ATG6-stability component TRAF1 (2):
- vmacro08439
- vmacro15416

Protein homeostasis > autophagy > nucleation complexes > regulatory kinase component VPS15 (1):
vmacro10847

Protein homeostasis > autophagy > nucleation complexes > complex-I component ATG14 (1):
vmacro04774

Protein homeostasis > autophagy > nucleation complexes > complex-II component VPS38/UVRAG (1):
- vmacro15546

Identifier: 19.3.2
Parent bin: Protein homeostasis > autophagy
Child terms with annotated genes: Protein homeostasis > autophagy > nucleation complexes > phosphatidylinositol 3-kinase component VPS34/PI3K (1); Protein homeostasis > autophagy > nucleation complexes > regulatory component VPS30/ATG6 (2); Protein homeostasis > autophagy > nucleation complexes > auxiliary ATG6-stability component TRAF1 (2); Protein homeostasis > autophagy > nucleation complexes > regulatory kinase component VPS15 (1); Protein homeostasis > autophagy > nucleation complexes > complex-I component ATG14 (1); Protein homeostasis > autophagy > nucleation complexes > complex-II component VPS38/UVRAG (1)
